Melanogenesis - Cinclus cinclus (white-throated dipper)
KEGG pathway ccic04916
Organism: Cinclus cinclus (white-throated dipper) (Eukaryotes > Animals > Birds > Passeriformes)
Genes are placed on KEGG's reference pathway by orthology. The organism may not use every step.
Only part of this genome's gene assignments is listed here.
Class: Organismal Systems > Endocrine system

[Interactions and regulation (reference wiring, genes placed by orthology)]
- GNAS activates ADCY1 group (ADCY1, ADCY2, ADCY3, ADCY5, ADCY6, ADCY7, ADCY8, ADCY9).
- WNT2 group (WNT2, WNT2B, WNT4, WNT5B, WNT5A, WNT6, WNT7B, WNT7A, WNT9A, WNT9B, WNT10A, WNT11, WNT16, WNT1, 134053109 [WNT3], 134049942 [WNT11]) activates FZD2 group (FZD2, FZD3, FZD4, FZD8, FZD5, FZD6, FZD1, FZD7, FZD10, FZD9) by phosphorylation.
- FZD2 group activates 134048500 [GNAO]/134056145 [GNAQ] by phosphorylation.
- 134048500 [GNAO]/134056145 [GNAQ] activates DVL3/DVL1 by phosphorylation.
- DVL3/DVL1 inhibits GSK3B.
- GSK3B inhibits CTNNB1 by phosphorylation.
- CTNNB1 activates TCF7/TCF7L2/LEF1.
- TCF7/TCF7L2/LEF1 induces expression of MITF.
- PRKACB activates the complex of EP300/CREBBP + CREB1 group (CREB1, CREB3L2, CREB3L1, CREB3L3, CREB3L4, CREB3) by phosphorylation.
- The complex of EP300/CREBBP + CREB1 group induces expression of MITF.
- KITLG activates KIT.
- KIT activates HRAS/KRAS/NRAS.
- HRAS/KRAS/NRAS activates RAF1.
- RAF1 activates MAP2K1/MAP2K2 by phosphorylation.
- MAP2K1/MAP2K2 activates MAPK1 by phosphorylation.
- MAPK1 activates MITF by phosphorylation.
- MITF induces expression of TYR, TYRP1 and DCT.
- GNAI1 group (GNAI1, GNAI2, GNAI3, 134048500 [GNAO]) activates PLCB1/PLCB4/PLCB2.
- PLCB1/PLCB4/PLCB2 is linked to CALM2/CALM1/134043293 [CALM] via Calcium cation.
- PLCB1/PLCB4/PLCB2 is linked to PRKCA/PRKCB via Diacylglycerol.
- CALM2/CALM1/134043293 [CALM] activates CAMK2D group (CAMK2D, CAMK2G, CAMK2A, CAMK2B).
- PRKCA/PRKCB acts indirectly on PRKACB.
- PRKCB activates TYR by phosphorylation.

[Genes]
- WNT2 (134043059): wingless-type MMTV integration site family, member 2 [K00182]
- WNT2B (134053988): wingless-type MMTV integration site family, member 2 [K00182]
- 134053109: proto-oncogene Wnt-3 [K00312]
- WNT4 (134052751): wingless-type MMTV integration site family, member 4 [K00408]
- WNT5B (134043017): wingless-type MMTV integration site family, member 5 [K00444]
- WNT5A (134048646): wingless-type MMTV integration site family, member 5 [K00444]
- WNT6 (134047354): wingless-type MMTV integration site family, member 6 [K00445]
- TYR (134057188): (RefSeq) tyrosinase [K00505; EC 1.14.18.1]
- TYRP1 (134056414): tyrosinase-related protein 1 [K00506; EC 1.14.18.-]
- WNT7B (134043449): wingless-type MMTV integration site family, member 7 [K00572]
- WNT7A (134048655): wingless-type MMTV integration site family, member 7 [K00572]
- WNT9A (134044119): wingless-type MMTV integration site family, member 9 [K01064]
- WNT9B (134053422): wingless-type MMTV integration site family, member 9 [K01064]
- WNT10A (134047277): wingless-type MMTV integration site family, member 10 [K01357]
- 134049942: wingless-type MMTV integration site family, member 11 [K01384]
- WNT11 (134055437): wingless-type MMTV integration site family, member 11 [K01384]
- WNT16 (134043051): wingless-type MMTV integration site family, member 16 [K01558]
- DCT (134057803): (RefSeq) L-dopachrome tautomerase [K01827; EC 5.3.3.12]
- CTNNB1 (134046495): catenin beta 1 [K02105]
- CALM2 (134042664): calmodulin [K02183]
- 134043293: calmodulin [K02183]
- CALM1 (134045631): calmodulin [K02183]
- FZD2 (134053047): frizzled 2 [K02235]
- FZD3 (134042369): frizzled 3 [K02329]
- DVL3 (134047760): segment polarity protein dishevelled [K02353]
- DVL1 (134052828): segment polarity protein dishevelled [K02353]
- FZD4 (134057150): frizzled 4 [K02354]
- FZD8 (134044671): frizzled 5/8 [K02375]
- FZD5 (134047236): frizzled 5/8 [K02375]
- FZD6 (134042834): frizzled 6 [K02376]
- FZD1 (134045194): frizzled 1/7 [K02432]
- FZD7 (134047155): frizzled 1/7 [K02432]
- TCF7 (134049701): transcription factor 7 [K02620]
- PRKCA (134051975): (RefSeq) protein kinase C alpha type isoform X1 [K02677; EC 2.7.11.13]
- HRAS (134044786): GTPase HRas [K02833]
- FZD10 (134050886): frizzled 9/10 [K02842]
- FZD9 (134052457): frizzled 9/10 [K02842]
- GSK3B (134058271): (RefSeq) glycogen synthase kinase-3 beta isoform X1 [K03083; EC 2.7.11.26]
- WNT1 (134054933): wingless-type MMTV integration site family, member 1 [K03209]
- PRKACB (134046983): (RefSeq) cAMP-dependent protein kinase catalytic subunit beta isoform X1 [K04345; EC 2.7.11.11]
- RAF1 (134048804): (RefSeq) RAF proto-oncogene serine/threonine-protein kinase isoform X1 [K04366; EC 2.7.11.1]
- MAP2K1 (134049356): (RefSeq) dual specificity mitogen-activated protein kinase kinase 1 [K04368; EC 2.7.12.2]
- MAP2K2 (134054283): (RefSeq) dual specificity mitogen-activated protein kinase kinase 2 isoform X1 [K04369; EC 2.7.12.2]
- MAPK1 (134050762): (RefSeq) mitogen-activated protein kinase 1 [K04371; EC 2.7.11.24]
- TCF7L2 (134046114): transcription factor 7-like 2 [K04491]
- LEF1 (134044534): lymphoid enhancer-binding factor 1 [K04492]
- EP300 (134043631): (RefSeq) histone acetyltransferase p300 isoform X1 [K04498; EC 2.3.1.48]
- CREBBP (134050620): (RefSeq) CREB-binding protein isoform X1 [K04498; EC 2.3.1.48]
- CAMK2D (134044101): (RefSeq) calcium/calmodulin-dependent protein kinase type II subunit delta isoform X1 [K04515; EC 2.7.11.17]
- CAMK2G (134046468): (RefSeq) calcium/calmodulin-dependent protein kinase type II subunit gamma isoform X1 [K04515; EC 2.7.11.17]
- CAMK2A (134049581): (RefSeq) calcium/calmodulin-dependent protein kinase type II subunit alpha isoform X1 [K04515; EC 2.7.11.17]
- CAMK2B (134054764): (RefSeq) calcium/calmodulin-dependent protein kinase type II subunit beta isoform X1 [K04515; EC 2.7.11.17]
- 134048500: uncharacterized protein LOC134048500 [K04534]
- GNAI1 (134042905): guanine nucleotide-binding protein G(i) subunit alpha [K04630]
- GNAI2 (134048716): guanine nucleotide-binding protein G(i) subunit alpha [K04630]
- GNAI3 (134053994): guanine nucleotide-binding protein G(i) subunit alpha [K04630]
- GNAS (134051186): guanine nucleotide-binding protein G(s) subunit alpha [K04632]
- 134056145: guanine nucleotide-binding protein G(q) subunit alpha [K04634]
- KIT (134044337): (RefSeq) mast/stem cell growth factor receptor Kit [K05091; EC 2.7.10.1]
- POMC (134042365): proopiomelanocortin [K05228]
- KITLG (134043784): KIT ligand [K05461]
- PLCB1 (134042760): (RefSeq) 1-phosphatidylinositol 4,5-bisphosphate phosphodiesterase beta-1 [K05858; EC 3.1.4.11]
- PLCB4 (134042761): (RefSeq) 1-phosphatidylinositol 4,5-bisphosphate phosphodiesterase beta-4 [K05858; EC 3.1.4.11]
- PLCB2 (134045843): (RefSeq) 1-phosphatidylinositol 4,5-bisphosphate phosphodiesterase beta-2 isoform X1 [K05858; EC 3.1.4.11]
- CREB1 (134047077): cyclic AMP-responsive element-binding protein 1 [K05870]
- KRAS (134043476): GTPase KRas [K07827]
- NRAS (134054233): GTPase NRas [K07828]
- ADCY1 (134045806): (RefSeq) adenylate cyclase type 1 [K08041; EC 4.6.1.1]
- ADCY2 (134052671): (RefSeq) adenylate cyclase type 2 [K08042; EC 4.6.1.1]
- ADCY3 (134042364): (RefSeq) adenylate cyclase type 3 [K08043; EC 4.6.1.1]
- ADCY5 (134047197): (RefSeq) adenylate cyclase type 5 [K08045; EC 4.6.1.1]
- ADCY6 (134054874): (RefSeq) adenylate cyclase type 6 isoform X1 [K08046; EC 4.6.1.1]
- ADCY7 (134048324): (RefSeq) adenylate cyclase type 7 [K08047; EC 4.6.1.1]
- ADCY8 (134043451): (RefSeq) LOW QUALITY PROTEIN: adenylate cyclase type 8 [K08048; EC 4.6.1.1]
- ADCY9 (134050688): (RefSeq) adenylate cyclase type 9 isoform X1 [K08049; EC 4.6.1.1]
- ASIP (134051405): agouti signaling protein [K08725]
- CREB3L2 (134043338): cyclic AMP-responsive element-binding protein 3 [K09048]
- CREB3L1 (134045302): cyclic AMP-responsive element-binding protein 3 [K09048]
- CREB3L3 (134054282): cyclic AMP-responsive element-binding protein 3 [K09048]
- CREB3L4 (134055222): cyclic AMP-responsive element-binding protein 3 [K09048]
- CREB3 (134056316): cyclic AMP-responsive element-binding protein 3 [K09048]
- MITF (134048954): microphthalmia-associated transcription factor [K09455]
- EDN1 (134047611): endothelin-1 [K16366]
- PRKCB (134050287): (RefSeq) protein kinase C beta type isoform X1 [K19662; EC 2.7.11.13]
